# K4D594
Organism: Solanum lycopersicum

Receptors in cell-cell communication lists:
- AMT1-1 (Ammonium transporter 1 member 1): listed by PlantPhoneDB; from orthologs
- K4CGJ7: listed by PlantPhoneDB; from orthologs
- K4CIU0: listed by PlantPhoneDB; from orthologs
- K4CW99: listed by PlantPhoneDB; from orthologs
- K4DA99: listed by PlantPhoneDB; from orthologs
- K4DCM1: listed by PlantPhoneDB; from orthologs
- PIP1-3: listed by PlantPhoneDB; from orthologs
- PIP1;2: listed by PlantPhoneDB; from orthologs
- PIP2;4: listed by PlantPhoneDB; from orthologs
- Solyc08g081190.3: listed by PlantPhoneDB; from orthologs